Organism: Arabidopsis thaliana
Source: MapMan bin assignment (MapMan store resource 532)

Genes assigned to this bin (1):
- OS9 (ER lectin-like protein)

MapMan bin: Protein homeostasis > ubiquitin-proteasome system > membrane-associated protein degradation > ER-associated protein degradation (ERAD) > HRD1 E3 ubiquitin ligase complex > substrate recruitment component EBS6/OS9
Identifier: 19.2.4.2.1.4
Parent bin: Protein homeostasis > ubiquitin-proteasome system > membrane-associated protein degradation > ER-associated protein degradation (ERAD) > HRD1 E3 ubiquitin ligase complex
